A KEGG organism pathway
Organism: Janibacter cremeus (Prokaryotes > Bacteria > Actinomycetota > Janibacter)
Genes are placed on KEGG's reference pathway by orthology. The organism may not use every step.

Reactions:
- D-Glucose 1-phosphate => dTDP-glucose. dTTP + D-Glucose 1-phosphate <=> Diphosphate + dTDP-glucose (R02328, EC 2.7.7.24). Catalysed by glucose-1-phosphate thymidylyltransferase: rfbA (O9K63_00065), rfbA (O9K63_00485).
- dTDP-glucose => dTDP-4-oxo-6-deoxy-D-glucose. dTDP-glucose <=> dTDP-4-oxo-6-deoxy-D-glucose + H2O (R06513, EC 4.2.1.46). Catalysed by dTDP-glucose 4,6-dehydratase: rfbB (O9K63_00095), rfbB (O9K63_00515).

Compounds on the reference map, across all species:
D-Glucose 1-phosphate; dTDP-glucose; dTDP-4-amino-4,6-dideoxy-D-glucose; Acarbose; dTDP-4-oxo-6-deoxy-D-glucose; Validamycin A; 2-epi-5-epi-Valiolone; 2-epi-5-epi-Valiolone 7-phosphate; 5-epi-Valiolone 7-phosphate; 5-epi-Valiolone; 2-Keto-5-epi-valiolone; Valienone; Valienone 7-phosphate; Salbostatin; Cetoniacytone A; Validoxylamine A; alpha-D-Sedoheptulopyranose 7-phosphate; Acarbose 7IV-phosphate; 5-epi-Valiolol 7-phosphate; 1-epi-Valienol 7-phosphate; 1,7-Diphospho-1-epi-valienol; NDP-1-epi-valienol 7-phosphate; dTDP-acarviose-7-phosphate; 1-epi-Valienol 1-phosphate; NDP-1-epi-valienol; Salbostatin 6'-phosphate; Validamine 7-phosphate; Validone 7-phosphate; Validoxylamine A 7'-phosphate; 2-Amino-5-epi-valiolone; 2-Aminovalienone; Cetoniacytone B; Validamycin B; Valienol 1-phosphate; GDP-valienol; Valienol 7-phosphate

This pathway is Acarbose and validamycin biosynthesis - Janibacter cremeus.
KEGG pathway jcr00525
Class: Metabolism > Biosynthesis of other secondary metabolites

Related pathways:
- Pentose phosphate pathway; Amino sugar and nucleotide sugar metabolism
